A KEGG organism pathway
Organism: Limnospira fusiformis (Prokaryotes > Bacteria > Cyanobacteriota > Limnospira)
The steps and any description are KEGG's general ones. This genome's genes are matched to them by orthology.

## Reactions
- 1D-myo-Inositol 3-phosphate => myo-Inositol. 1D-myo-Inositol 3-phosphate + H2O <=> myo-Inositol + Orthophosphate (R01187, EC 3.1.3.25). Catalysed by myo-inositol-1(or 4)-monophosphatase: HFV01_23485.
- Inositol 1-phosphate => myo-Inositol. Inositol 1-phosphate + H2O <=> myo-Inositol + Orthophosphate (R01185, EC 3.1.3.25). Catalysed by myo-inositol-1(or 4)-monophosphatase: HFV01_23485.
- Glycerone phosphate => D-Glyceraldehyde 3-phosphate. D-Glyceraldehyde 3-phosphate <=> Glycerone phosphate (R01015, EC 5.3.1.1). Catalysed by triosephosphate isomerase (TIM): HFV01_10045.
- myo-Inositol 4-phosphate => myo-Inositol. myo-Inositol 4-phosphate + H2O <=> myo-Inositol + Orthophosphate (R01186, EC 3.1.3.25). Catalysed by myo-inositol-1(or 4)-monophosphatase: HFV01_23485.
- D-Glucose 6-phosphate <=> 1D-myo-Inositol 3-phosphate (R07324, EC 5.5.1.4). Catalysed by myo-inositol-1-phosphate synthase: HFV01_19280.

This pathway is Inositol phosphate metabolism - Limnospira fusiformis.
KEGG pathway lfs00562
Class: Metabolism > Carbohydrate metabolism
